A KEGG organism pathway
Organism: Halorubrum lacusprofundi (Prokaryotes > Archaea > Methanobacteriota > Halorubrum)
Projected from a reference pathway through KEGG orthologs, so not all of it need apply to this organism.

## Reaction sequence 1
1. 3-Methyl-2-oxobutanoic acid => 2-Dehydropantoate. 5,10-Methylenetetrahydrofolate + 3-Methyl-2-oxobutanoic acid + H2O <=> Tetrahydrofolate + 2-Dehydropantoate (R01226, EC 2.1.2.11). Catalysed by 3-methyl-2-oxobutanoate hydroxymethyltransferase: Hlac_2503.
2. 2-Dehydropantoate <=> (R)-Pantoate. (R)-Pantoate + NADP+ <=> 2-Dehydropantoate + NADPH + H+ (R02472, EC 1.1.1.169). Catalysed by 2-dehydropantoate 2-reductase: Hlac_0296.
3. (R)-Pantoate => (R)-4-Phosphopantoate. ATP + (R)-Pantoate <=> ADP + (R)-4-Phosphopantoate (R09378, EC 2.7.1.169). Catalysed by pantoate kinase: Hlac_0495.
4. (R)-4-Phosphopantoate => D-4'-Phosphopantothenate. ATP + (R)-4-Phosphopantoate + beta-Alanine <=> AMP + Diphosphate + D-4'-Phosphopantothenate (R09379, EC 6.3.2.36). Catalysed by 4-phosphopantoate---beta-alanine ligase: Hlac_1180.
5. D-4'-Phosphopantothenate => (R)-4'-Phosphopantothenoyl-L-cysteine. CTP + D-4'-Phosphopantothenate + L-Cysteine <=> CMP + Diphosphate + (R)-4'-Phosphopantothenoyl-L-cysteine (R04231, EC 6.3.2.5). Catalysed by phosphopantothenoylcysteine decarboxylase / phosphopantothenate---cysteine ligase: Hlac_0837.
6. (R)-4'-Phosphopantothenoyl-L-cysteine => Pantetheine 4'-phosphate. (R)-4'-Phosphopantothenoyl-L-cysteine <=> Pantetheine 4'-phosphate + CO2 (R03269, EC 4.1.1.36). Catalysed by phosphopantothenoylcysteine decarboxylase / phosphopantothenate---cysteine ligase: Hlac_0837.
7. Pantetheine 4'-phosphate <=> Dephospho-CoA. ATP + Pantetheine 4'-phosphate <=> Diphosphate + Dephospho-CoA (R03035, EC 2.7.7.3). Catalysed by pantetheine-phosphate adenylyltransferase: Hlac_0950.
8. Dephospho-CoA => CoA. GTP + Dephospho-CoA <=> GDP + CoA (R12608, EC 2.7.1.237). Catalysed by GTP-dependent dephospho-CoA kinase: Hlac_2394.

## Reaction sequence 2 (genes listed for only part of it)
1. L-Valine <=> 3-Methyl-2-oxobutanoic acid. L-Valine + 2-Oxoglutarate <=> 3-Methyl-2-oxobutanoic acid + L-Glutamate (R01214, EC 2.6.1.42). Catalysed by branched-chain amino acid aminotransferase: Hlac_0461, Hlac_0353.
2. 3-Methyl-2-oxobutanoic acid => 2-Dehydropantoate. Reaction R01226 (Hlac_2503), as in step 1 of reaction sequence 1.
3. 2-Dehydropantoate <=> (R)-Pantoate. Reaction R02472 (Hlac_0296), as in step 2 of reaction sequence 1.
4. New starting compound: L-Aspartate => beta-Alanine. L-Aspartate <=> beta-Alanine + CO2 (R00489, EC 4.1.1.11). Catalysed by tyrosine decarboxylase / aspartate 1-decarboxylase: Hlac_0591.
5. (R)-Pantoate + beta-Alanine => Pantothenate. Reaction R02473. No gene is listed for this step.

## Further reactions
* 3-Aminopropanal => beta-Alanine. 3-Aminopropanal + NAD+ + H2O <=> beta-Alanine + NADH + H+ (R00904, EC 1.2.1.3). Catalysed by aldehyde dehydrogenase (NAD+): Hlac_3047, Hlac_1152.
* Pyruvate => (S)-2-Acetolactate. (S)-2-Acetolactate + CO2 <=> 2 Pyruvate (R00226, EC 2.2.1.6). Catalysed by acetolactate synthase I/II/III large subunit: Hlac_1536, Hlac_0875; acetolactate synthase I/III small subunit: Hlac_0874.
* (S)-2-Acetolactate => (R)-2,3-Dihydroxy-3-methylbutanoate. (R)-2,3-Dihydroxy-3-methylbutanoate + NADP+ <=> (S)-2-Acetolactate + NADPH + H+ (R04439, EC 1.1.1.86). Catalysed by ketol-acid reductoisomerase: Hlac_0873.
* (R)-2,3-Dihydroxy-3-methylbutanoate => 3-Methyl-2-oxobutanoic acid. (R)-2,3-Dihydroxy-3-methylbutanoate <=> 3-Methyl-2-oxobutanoic acid + H2O (R04441, EC 4.2.1.9). Catalysed by dihydroxy-acid dehydratase: Hlac_1247.
* 5,6-Dihydrouracil => 3-Ureidopropionate. 5,6-Dihydrouracil + H2O <=> 3-Ureidopropionate (R02269, EC 3.5.2.2). Catalysed by dihydropyrimidinase: Hlac_3269, Hlac_1099.
* 3-Ureidopropionate => beta-Alanine. 3-Ureidopropionate + H2O <=> beta-Alanine + CO2 + Ammonia (R00905, EC 3.5.1.6). Catalysed by beta-ureidopropionase / N-carbamoyl-L-amino-acid hydrolase: Hlac_1507, Hlac_3270.

## Compounds on the reference map, across all species
CoA; Pyruvate; L-Aspartate; Adenosine 3',5'-bisphosphate; L-Cysteine; beta-Alanine; Uracil; 3-Methyl-2-oxobutanoic acid; L-Valine; Acyl-carrier protein; 5,6-Dihydrouracil; (R)-Pantoate; Spermine; Pantetheine; Pantothenate; Dephospho-CoA; 2-Dehydropantoate; (R)-4-Dehydropantoate; (R)-3,3-Dimethylmalate; Pantetheine 4'-phosphate; 3-Ureidopropionate; D-4'-Phosphopantothenate; Apo-[acyl-carrier protein]; N-((R)-Pantothenoyl)-L-cysteine; (R)-2,3-Dihydroxy-3-methylbutanoate; (R)-4'-Phosphopantothenoyl-L-cysteine; 3-Aminopropanal; Pantothenol; (S)-2-Acetolactate; (R)-4-Phosphopantoate

Name of this pathway: Pantothenate and CoA biosynthesis - Halorubrum lacusprofundi
KEGG pathway hla00770
Class: Metabolism > Metabolism of cofactors and vitamins

## Modules complete in this genome
* Valine/isoleucine biosynthesis, pyruvate => valine / 2-oxobutanoate => isoleucine (M00019)
* Coenzyme A biosynthesis, archaea, 2-oxoisovalerate => 4-phosphopantoate => CoA (M00914)

## Related pathways
* Glycolysis / Gluconeogenesis; Pyrimidine metabolism; Alanine, aspartate and glutamate metabolism; Cysteine and methionine metabolism; Arginine and proline metabolism; beta-Alanine metabolism; Propanoate metabolism
